One subsystem of EMBL GEMs Mycobacterium neoaurum VKM Ac 1815D, a genome-scale metabolic model of Mycobacterium neoaurum VKM Ac 1815D: 30 reactions and 24 genes.
The model file names no subsystems; reactions are grouped by the subsystem or pathway that their identifiers have in BiGG, VMH, KEGG or MetaCyc, so a group may be only a fragment of its pathway.

1. Acetaldehyde reversible transport
   Acetaldehyde [extracellular space] ⇌ Acetaldehyde [cytosol]
   Genes: none (spontaneous)

2. 2 oxoglutarate reversible transport via symport
   2-Oxoglutarate [extracellular space] + H+ [extracellular space] ⇌ 2-Oxoglutarate [cytosol] + H+ [cytosol]
   Genes: MyAD_RS23675 [WP_019512659_1]

3. L arganine reversible transport via proton symport
   L-Arginine [extracellular space] + H+ [extracellular space] → L-Arginine [cytosol] + H+ [cytosol]
   Genes: WP_019511657.1 or MyAD_RS11050 [WP_023985599_1]

4. ARGtiDF
   L-Arginine [extracellular space] ⇌ L-Arginine [cytosol]
   Genes: WP_023986296.1

5. Butyrate transport via proton symport, reversible
   Butyrate (n-C4:0) [extracellular space] + H+ [extracellular space] ⇌ Butyrate (n-C4:0) [cytosol] + H+ [cytosol]

6. CO2 transporter via diffusion
   CO2 [extracellular space] ⇌ CO2 [cytosol]
   Genes: none (spontaneous)

7. Deoxyadenosine transport in via proton symport
   Deoxyadenosine [extracellular space] + H+ [extracellular space] → Deoxyadenosine [cytosol] + H+ [cytosol]
   Genes: MyAD_RS19160 [WP_019512161_1]

8. Deoxyribose transport via ABC system
   ATP [cytosol] + H2O [cytosol] + Deoxyribose [extracellular space] → ADP [cytosol] + H+ [cytosol] + Phosphate [cytosol] + Deoxyribose [cytosol]

9. D-glucose transport in via proton symport
   D-Glucose [extracellular space] + H+ [extracellular space] → D-Glucose [cytosol] + H+ [cytosol]
   Genes: MyAD_RS18240 [WP_019514629_1]

10. Glycerol transport via channel
   Glycerol [cytosol] ⇌ Glycerol [extracellular space]
   Genes: MyAD_RS07055 [WP_019512329_1]

11. Guanosine transport in via proton symport
   Guanosine [extracellular space] + H+ [extracellular space] → Guanosine [cytosol] + H+ [cytosol]
   Genes: MyAD_RS19160 [WP_019512161_1]

12. Guanine reversible transport via proton symport
   Guanine [extracellular space] + H+ [extracellular space] → Guanine [cytosol] + H+ [cytosol]
   Genes: MyAD_RS18060 [WP_019512256_1]

13. H2O transport via diffusion
   H2O [extracellular space] ⇌ H2O [cytosol]
   Genes: aqpZ [WP_019510622_1] (can also be spontaneous)

14. H2St
   Hydrogen sulfide [extracellular space] ⇌ Hydrogen sulfide [cytosol]
   Genes: none (spontaneous)

15. Hypoxanthine reversible transport via proton symport
   H+ [extracellular space] + Hypoxanthine [extracellular space] → H+ [cytosol] + Hypoxanthine [cytosol]
   Genes: MyAD_RS18060 [WP_019512256_1]

16. Potassium reversible transport  via proton symport
   H+ [extracellular space] + Potassium [extracellular space] → H+ [cytosol] + Potassium [cytosol]
   Genes: MyAD_RS03595 [WP_019513660_1] or MyAD_RS01300 [WP_019514246_1]

17. LYStiDF
   L-Lysine [extracellular space] ⇌ L-Lysine [cytosol]
   Genes: WP_023986296.1

18. Maltotetraose transport via ABC system, EC 3.6.3
   ATP [cytosol] + H2O [cytosol] + Maltotetraose [extracellular space] → ADP [cytosol] + H+ [cytosol] + Maltotetraose [cytosol] + Phosphate [cytosol]

19. Methanol diffusion
   Methanol [extracellular space] ⇌ Methanol [cytosol]

20. Sodium proton antiporter  HNA is 11
   Sodium [cytosol] + H+ [extracellular space] → H+ [cytosol] + Sodium [extracellular space]
   Genes: nhaA [WP_019512817_1] or mnhG [WP_019513729_1] or MyAD_RS04955 [WP_019513732_1] or MyAD_RS04960 [WP_019513733_1] or MyAD_RS04965 [WP_019513734_1] or MyAD_RS04545 [WP_023985225_1]

21. Ammonia reversible transport
   Ammonium [extracellular space] ⇌ Ammonium [cytosol]
   Genes: MyAD_RS10770 [WP_019511303_1] or MyAD_RS18825 [WP_023986045_1] (can also be spontaneous)

22. NO transport (diffusion)
   Nitric oxide [extracellular space] ⇌ Nitric oxide [cytosol]

23. O2 transport  diffusion
   O2 [extracellular space] ⇌ O2 [cytosol]
   Genes: none (spontaneous)

24. Ornithine transport via diffusion
   Ornithine [extracellular space] ⇌ Ornithine [cytosol]
   Genes: WP_023986296.1

25. Pantothenate reversible transport via proton symport
   H+ [extracellular space] + (R)-Pantothenate [extracellular space] ⇌ H+ [cytosol] + (R)-Pantothenate [cytosol]
   Genes: WP_031601645.1

26. Pantothenate sodium symporter
   Sodium [extracellular space] + (R)-Pantothenate [extracellular space] ⇌ Sodium [cytosol] + (R)-Pantothenate [cytosol]
   Genes: MyAD_RS08960 [WP_019514336_1]

27. L proline reversible transport via proton symport
   H+ [extracellular space] + L-Proline [extracellular space] ⇌ H+ [cytosol] + L-Proline [cytosol]
   Genes: WP_019510984.1 or MyAD_RS08960 [WP_019514336_1]

28. Spermidine transport out via proton antiport
   Spermidine [cytosol] + H+ [extracellular space] → H+ [cytosol] + Spermidine [extracellular space]
   Genes: MyAD_RS09765 [WP_019514505_1]

29. Succinate transport via proton symport
   H+ [extracellular space] + Succinate [extracellular space] ⇌ H+ [cytosol] + Succinate [cytosol]
   Genes: MyAD_RS21260 [WP_023986172_1]

30. Xanthosine transport in via proton symport
   H+ [extracellular space] + Xanthosine [extracellular space] ⇌ H+ [cytosol] + Xanthosine [cytosol]
   Genes: MyAD_RS19160 [WP_019512161_1]

Genes: MyAD_RS23675, WP_019511657.1, MyAD_RS11050, WP_023986296.1, MyAD_RS19160, MyAD_RS18240, MyAD_RS07055, MyAD_RS18060, aqpZ, MyAD_RS03595, MyAD_RS01300, nhaA, mnhG, MyAD_RS04955, MyAD_RS04960, MyAD_RS04965, MyAD_RS04545, MyAD_RS10770, MyAD_RS18825, WP_031601645.1, MyAD_RS08960, WP_019510984.1, MyAD_RS09765, MyAD_RS21260

Subsystem: Transport, extracellular